Arginine and proline metabolism - Devosia oryziradicis
KEGG pathway doy00330
Organism: Devosia oryziradicis (Prokaryotes > Bacteria > Alphaproteobacteria > Devosia)
Projected from a reference pathway through KEGG orthologs, so not all of it need apply to this organism.
Class: Metabolism > Amino acid metabolism

[Proline biosynthesis, glutamate => proline (module M00015, complete in this genome)]
1. L-Glutamate => L-Glutamyl 5-phosphate. ATP + L-Glutamate <=> ADP + L-Glutamyl 5-phosphate (R00239, EC 2.7.2.11). Catalysed by glutamate 5-kinase: JI749_03590.
2. L-Glutamyl 5-phosphate => L-Glutamate 5-semialdehyde. L-Glutamate 5-semialdehyde + Orthophosphate + NADP+ <=> L-Glutamyl 5-phosphate + NADPH + H+ (R03313, EC 1.2.1.41). Catalysed by glutamate-5-semialdehyde dehydrogenase: JI749_03585.
3. L-Glutamate 5-semialdehyde <=> (S)-1-Pyrroline-5-carboxylate. L-Glutamate 5-semialdehyde <=> (S)-1-Pyrroline-5-carboxylate + H2O (R03314). Non-enzymatic.
4. (S)-1-Pyrroline-5-carboxylate <=> L-Proline. L-Proline + NADP+ <=> (S)-1-Pyrroline-5-carboxylate + NADPH + H+ (R01251, EC 1.5.1.2). Catalysed by pyrroline-5-carboxylate reductase: JI749_07725.

[Polyamine biosynthesis, arginine => ornithine => putrescine (module M00134, complete in this genome)]
1. L-Arginine => L-Ornithine. L-Arginine + H2O <=> L-Ornithine + Urea (R00551, EC 3.5.3.1). Catalysed by arginase: rocF (JI749_12020).
2. L-Ornithine => Putrescine. L-Ornithine <=> Putrescine + CO2 (R00670, EC 4.1.1.17). Catalysed by ornithine decarboxylase: JI749_10895.

[Proline degradation, proline => glutamate (module M00970, complete in this genome)]
1. L-Proline => (S)-1-Pyrroline-5-carboxylate. L-Proline + Quinone <=> (S)-1-Pyrroline-5-carboxylate + Hydroquinone (R01253, EC 1.5.5.2). Catalysed by RHH-type transcriptional regulator, proline utilization regulon repressor / proline dehydrogenase / delta 1-pyrroline-5-carboxylate dehydrogenase: putA (JI749_14405).
2. (S)-1-Pyrroline-5-carboxylate <=> L-Glutamate 5-semialdehyde. L-Glutamate 5-semialdehyde <=> (S)-1-Pyrroline-5-carboxylate + H2O (R03314). Non-enzymatic.
3. L-Glutamate 5-semialdehyde => L-Glutamate. L-Glutamate 5-semialdehyde + NADP+ + H2O <=> L-Glutamate + NADPH + H+ (R13148, EC 1.2.1.88). Catalysed by RHH-type transcriptional regulator, proline utilization regulon repressor / proline dehydrogenase / delta 1-pyrroline-5-carboxylate dehydrogenase: putA.

[Further reactions]
  N4-Acetylaminobutanal => 4-Acetamidobutanoate. N4-Acetylaminobutanal + NAD+ + H2O <=> 4-Acetamidobutanoate + NADH + H+ (R05050, EC 1.2.1.3). Catalysed by aldehyde dehydrogenase (NAD+): JI749_00110.
  (S)-1-Pyrroline-5-carboxylate <=> L-Proline. L-Proline + NAD+ <=> (S)-1-Pyrroline-5-carboxylate + NADH + H+ (R01248, EC 1.5.1.2). Catalysed by pyrroline-5-carboxylate reductase: JI749_07725.
  4-Aminobutyraldehyde => 4-Aminobutanoate. 4-Aminobutyraldehyde + NADP+ + H2O <=> 4-Aminobutanoate + NADPH + H+ (R01986, EC 1.2.1.3). Catalysed by aldehyde dehydrogenase (NAD+): JI749_00110.
  4-Aminobutyraldehyde => 4-Aminobutanoate. 4-Aminobutyraldehyde + NAD+ + H2O <=> 4-Aminobutanoate + NADH + H+ (R02549, EC 1.2.1.3). Catalysed by aldehyde dehydrogenase (NAD+): JI749_00110.
  L-Glutamate 5-semialdehyde => L-Glutamate. L-Glutamate 5-semialdehyde + NAD+ + H2O <=> L-Glutamate + NADH + H+ (R00245, EC 1.2.1.88). Catalysed by RHH-type transcriptional regulator, proline utilization regulon repressor / proline dehydrogenase / delta 1-pyrroline-5-carboxylate dehydrogenase: putA.
  (S)-1-Pyrroline-5-carboxylate => L-Glutamate. (S)-1-Pyrroline-5-carboxylate + NAD+ + 2 H2O <=> L-Glutamate + NADH + H+ (R00707, EC 1.2.1.88). Catalysed by RHH-type transcriptional regulator, proline utilization regulon repressor / proline dehydrogenase / delta 1-pyrroline-5-carboxylate dehydrogenase: putA.
  L-1-Pyrroline-3-hydroxy-5-carboxylate => Hydroxyproline. Hydroxyproline + NAD+ <=> L-1-Pyrroline-3-hydroxy-5-carboxylate + NADH + H+ (R03291, EC 1.5.1.2). Catalysed by pyrroline-5-carboxylate reductase: JI749_07725.
  L-1-Pyrroline-3-hydroxy-5-carboxylate => Hydroxyproline. Hydroxyproline + NADP+ <=> L-1-Pyrroline-3-hydroxy-5-carboxylate + NADPH + H+ (R03293, EC 1.5.1.2). Catalysed by pyrroline-5-carboxylate reductase: JI749_07725.
  L-4-Hydroxyglutamate semialdehyde => L-erythro-4-Hydroxyglutamate. L-erythro-4-Hydroxyglutamate + NADH + H+ <=> L-4-Hydroxyglutamate semialdehyde + NAD+ + H2O (R05051, EC 1.2.1.88). Catalysed by RHH-type transcriptional regulator, proline utilization regulon repressor / proline dehydrogenase / delta 1-pyrroline-5-carboxylate dehydrogenase: putA.
  L-erythro-4-Hydroxyglutamate => (4R)-4-Hydroxy-2-oxoglutarate. L-erythro-4-Hydroxyglutamate + 2-Oxoglutarate <=> (4R)-4-Hydroxy-2-oxoglutarate + L-Glutamate (R05052, EC 2.6.1.1). Catalysed by aspartate aminotransferase: JI749_08690; aspartate aminotransferase: JI749_16520.
  L-1-Pyrroline-3-hydroxy-5-carboxylate => L-erythro-4-Hydroxyglutamate. L-1-Pyrroline-3-hydroxy-5-carboxylate + NAD+ + 2 H2O <=> L-erythro-4-Hydroxyglutamate + NADH + H+ (R04444, EC 1.2.1.88). Catalysed by RHH-type transcriptional regulator, proline utilization regulon repressor / proline dehydrogenase / delta 1-pyrroline-5-carboxylate dehydrogenase: putA.
  L-1-Pyrroline-3-hydroxy-5-carboxylate => L-erythro-4-Hydroxyglutamate. L-1-Pyrroline-3-hydroxy-5-carboxylate + NADP+ + 2 H2O <=> L-erythro-4-Hydroxyglutamate + NADPH + H+ (R04445, EC 1.2.1.88). Catalysed by RHH-type transcriptional regulator, proline utilization regulon repressor / proline dehydrogenase / delta 1-pyrroline-5-carboxylate dehydrogenase: putA.

[Modules complete in this genome]
  Polyamine biosynthesis, arginine => ornithine => putrescine (M00134)
  Proline biosynthesis, glutamate => proline (M00015)
  Proline degradation, proline => glutamate (M00970)
